MapMan bin: Protein biosynthesis > ribosome biogenesis > rRNA biosynthesis > ITS2 rRNA removal > polynucleotide kinase (GRC3)
Species: Hordeum vulgare
Database: MapMan bin assignment (PLAZA 5.0)
Identifier: 17.1.1.9.2
Parent bin: Protein biosynthesis > ribosome biogenesis > rRNA biosynthesis > ITS2 rRNA removal

Genes assigned to this bin (2):
- Horvu_MOREX_3H01G131200
- Horvu_MOREX_6H01G140800
